L-proline degradation into L-glutamate in Flavobacterium lacus

Class: Amino-acid degradation. Proteins placed by automatic annotation (unreviewed entries).

Sub-pathway: L-glutamate from L-proline
Step 2 of 2: L-glutamate gamma-semialdehyde dehydrogenase (EC 1.2.1.88). Genes: B0I10_10752 (A0A328WND5)
  L-glutamate 5-semialdehyde + NAD(+) + H2O = L-glutamate + NADH + 2 H(+) [RHEA:30235]
